# Cell cycle > interphase > DNA replication > maturation > DNA ligase (LIG1)

Organism: Cyanidioschyzon merolae
Source: MapMan bin assignment (Mercator4 X4, Ensembl Plants 39)

Genes assigned to this bin (1):
- CYME_CMK235C (DNA ligase I)

Identifier: 13.2.2.4.3
Parent bin: Cell cycle > interphase > DNA replication > maturation
